MapMan bin: Phytohormone action > auxin > transport > polar auxin transport > auxin transporter (PIN)
Species: Capsicum annuum
Database: MapMan bin assignment (PLAZA 5.0)
Identifier: 11.2.4.1.1
Parent bin: Phytohormone action > auxin > transport > polar auxin transport

Genes assigned to this bin (11):
- CAN.G1244.4
- CAN.G128.81
- CAN.G1298.12
- CAN.G1495.5
- CAN.G179.35
- CAN.G179.36
- CAN.G206.120
- CAN.G319.1
- CAN.G642.6
- CAN.G843.60
- CAN.G960.66
